FAD biosynthesis in Oceanobacillus oncorhynchi

Class: Cofactor biosynthesis. Proteins placed by automatic annotation (unreviewed entries).

Sub-pathway: FAD from FMN
Step 1 of 1: FAD synthase (EC 2.7.7.2); riboflavin kinase (EC 2.7.1.26). Genes: ribF (BN997_04202, A0A0A1MMF7)
  FMN + ATP + H(+) = FAD + diphosphate [RHEA:17237]
  riboflavin + ATP = FMN + ADP + H(+) [RHEA:14357]
